A KEGG organism pathway
Organism: Candidatus Malacoplasma girerdii (Prokaryotes > Bacteria > Mycoplasmatota > Malacoplasma)
Genes are placed on KEGG's reference pathway by orthology. The organism may not use every step.
Only part of this genome's gene assignments is listed here.

Reaction sequence 1 (genes listed for only part of it)
1. D-Ribulose 5-phosphate + Formaldehyde => D-arabino-Hex-3-ulose 6-phosphate. Reaction R05338.
2. D-arabino-Hex-3-ulose 6-phosphate => D-Fructose 6-phosphate. Reaction R05339.
3. D-Fructose 6-phosphate => D-Fructose 1,6-bisphosphate. ATP + D-Fructose 6-phosphate <=> ADP + D-Fructose 1,6-bisphosphate (R00756, EC 2.7.1.11). Catalysed by 6-phosphofructokinase 1: pfka (MGM1_1030).
4. D-Fructose 1,6-bisphosphate <=> D-Glyceraldehyde 3-phosphate. D-Fructose 1,6-bisphosphate <=> Glycerone phosphate + D-Glyceraldehyde 3-phosphate (R01068, EC 4.1.2.13). Catalysed by fructose-bisphosphate aldolase, class II: fba (MGM1_3240).

Further reactions
  2-Phospho-D-glycerate <=> Phosphoenolpyruvate. 2-Phospho-D-glycerate <=> Phosphoenolpyruvate + H2O (R00658, EC 4.2.1.11). Catalysed by enolase 1/2/3: eno (MGM1_1020).
  Acetate <=> Acetyl phosphate. ATP + Acetate <=> ADP + Acetyl phosphate (R00315, EC 2.7.2.1). Catalysed by acetate kinase: ackA (MGM1_2290).
  Acetyl phosphate <=> Acetyl-CoA. Acetyl-CoA + Orthophosphate <=> CoA + Acetyl phosphate (R00230, EC 2.3.1.8). Catalysed by phosphate acetyltransferase: pta (MGM1_0120).
  2-Phospho-D-glycerate <=> 3-Phospho-D-glycerate (R01518, EC 5.4.2.12). Catalysed by 2,3-bisphosphoglycerate-independent phosphoglycerate mutase: gpmI (MGM1_3410).

This pathway is Methane metabolism - Candidatus Malacoplasma girerdii.
KEGG pathway mgj00680
Class: Metabolism > Energy metabolism
